LOC_Os04g32790 targets (part 11 of 11)
Oryza sativa Japonica Group, PlantRegMap

Genes with the motif in their promoter, continued:
LOC_Os11g39200, LOC_Os11g39220, LOC_Os11g39240, LOC_Os11g39254, LOC_Os11g39260, LOC_Os11g39270, LOC_Os11g39350, LOC_Os11g39360, LOC_Os11g39380, LOC_Os11g39390, LOC_Os11g39460, LOC_Os11g39500, LOC_Os11g39568, LOC_Os11g39580, LOC_Os11g39609, LOC_Os11g39618, LOC_Os11g39660, LOC_Os11g39670, LOC_Os11g39690, LOC_Os11g39750, LOC_Os11g39760, LOC_Os11g39770, LOC_Os11g39780, LOC_Os11g39800, LOC_Os11g39810,
LOC_Os11g39820, LOC_Os11g39840, LOC_Os11g39890, LOC_Os11g39940, LOC_Os11g40030, LOC_Os11g40040, LOC_Os11g40080, LOC_Os11g40140, LOC_Os11g40170, LOC_Os11g40200, LOC_Os11g40249, LOC_Os11g40270, LOC_Os11g40330, LOC_Os11g40350, LOC_Os11g40360, LOC_Os11g40370, LOC_Os11g40390, LOC_Os11g40400, LOC_Os11g40410, LOC_Os11g40420, LOC_Os11g40480, LOC_Os11g40490, LOC_Os11g40500, LOC_Os11g40520, LOC_Os11g40560,
LOC_Os11g40620, LOC_Os11g40680, LOC_Os11g40740, LOC_Os11g40760, LOC_Os11g40770, LOC_Os11g40790, LOC_Os11g40960, LOC_Os11g41000, LOC_Os11g41090, LOC_Os11g41130, LOC_Os11g41140, LOC_Os11g41150, LOC_Os11g41160, LOC_Os11g41210, LOC_Os11g41230, LOC_Os11g41240, LOC_Os11g41250, LOC_Os11g41300, LOC_Os11g41310, LOC_Os11g41350, LOC_Os11g41540, LOC_Os11g41550, LOC_Os11g41560, LOC_Os11g41590, LOC_Os11g41610,
LOC_Os11g41620, LOC_Os11g41700, LOC_Os11g41820, LOC_Os11g41830, LOC_Os11g41840, LOC_Os11g41860, LOC_Os11g41870, LOC_Os11g41875, LOC_Os11g41920, LOC_Os11g41950, LOC_Os11g41960, LOC_Os11g41970, LOC_Os11g42000, LOC_Os11g42040, LOC_Os11g42050, LOC_Os11g42070, LOC_Os11g42160, LOC_Os11g42240, LOC_Os11g42270, LOC_Os11g42300, LOC_Os11g42310, LOC_Os11g42350, LOC_Os11g42360, LOC_Os11g42370, LOC_Os11g42400,
LOC_Os11g42410, LOC_Os11g42420, LOC_Os11g42450, LOC_Os11g42490, LOC_Os11g42670, LOC_Os11g42690, LOC_Os11g42740, LOC_Os11g42760, LOC_Os11g42770, LOC_Os11g42810, LOC_Os11g42840, LOC_Os11g42850, LOC_Os11g42860, LOC_Os11g42900, LOC_Os11g42910, LOC_Os11g43000, LOC_Os11g43130, LOC_Os11g43220, LOC_Os11g43280, LOC_Os11g43300, LOC_Os11g43310, LOC_Os11g43330, LOC_Os11g43410, LOC_Os11g43430, LOC_Os11g43440,
LOC_Os11g43450, LOC_Os11g43480, LOC_Os11g43530, LOC_Os11g43540, LOC_Os11g43550, LOC_Os11g43580, LOC_Os11g43600, LOC_Os11g43610, LOC_Os11g43620, LOC_Os11g43640, LOC_Os11g43650, LOC_Os11g43680, LOC_Os11g43720, LOC_Os11g43750, LOC_Os11g43760, LOC_Os11g43770, LOC_Os11g43820, LOC_Os11g43900, LOC_Os11g43910, LOC_Os11g43920, LOC_Os11g43934, LOC_Os11g44000, LOC_Os11g44030, LOC_Os11g44084, LOC_Os11g44150,
LOC_Os11g44200, LOC_Os11g44260, LOC_Os11g44290, LOC_Os11g44310, LOC_Os11g44350, LOC_Os11g44390, LOC_Os11g44430, LOC_Os11g44440, LOC_Os11g44500, LOC_Os11g44510, LOC_Os11g44520, LOC_Os11g44530, LOC_Os11g44540, LOC_Os11g44550, LOC_Os11g44700, LOC_Os11g44790, LOC_Os11g44880, LOC_Os11g44930, LOC_Os11g44980, LOC_Os11g45010, LOC_Os11g45030, LOC_Os11g45100, LOC_Os11g45110, LOC_Os11g45120, LOC_Os11g45140,
LOC_Os11g45150, LOC_Os11g45170, LOC_Os11g45200, LOC_Os11g45250, LOC_Os11g45260, LOC_Os11g45270, LOC_Os11g45290, LOC_Os11g45410, LOC_Os11g45420, LOC_Os11g45430, LOC_Os11g45500, LOC_Os11g45550, LOC_Os11g45560, LOC_Os11g45570, LOC_Os11g45580, LOC_Os11g45590, LOC_Os11g45720, LOC_Os11g45750, LOC_Os11g45930, LOC_Os11g45940, LOC_Os11g46010, LOC_Os11g46090, LOC_Os11g46110, LOC_Os11g46150, LOC_Os11g46180,
LOC_Os11g46210, LOC_Os11g46250, LOC_Os11g46280, LOC_Os11g46300, LOC_Os11g46820, LOC_Os11g46850, LOC_Os11g46870, LOC_Os11g46880, LOC_Os11g46900, LOC_Os11g46930, LOC_Os11g46990, LOC_Os11g47060, LOC_Os11g47080, LOC_Os11g47130, LOC_Os11g47250, LOC_Os11g47260, LOC_Os11g47300, LOC_Os11g47360, LOC_Os11g47370, LOC_Os11g47436, LOC_Os11g47442, LOC_Os11g47443, LOC_Os11g47480, LOC_Os11g47494, LOC_Os11g47500,
LOC_Os11g47600, LOC_Os11g47640, LOC_Os11g47660, LOC_Os11g47680, LOC_Os11g47750, LOC_Os11g47760, LOC_Os11g47800, LOC_Os11g47830, LOC_Os11g47850, LOC_Os11g47860, LOC_Os11g47870, LOC_Os11g47950, LOC_Os11g48010, LOC_Os11g48100, LOC_Os12g01010, LOC_Os12g01030, LOC_Os12g01040, LOC_Os12g01090, LOC_Os12g01100, LOC_Os12g01110, LOC_Os12g01150, LOC_Os12g01160, LOC_Os12g01180, LOC_Os12g01220, LOC_Os12g01230,
LOC_Os12g01240, LOC_Os12g01260, LOC_Os12g01350, LOC_Os12g01380, LOC_Os12g01390, LOC_Os12g01400, LOC_Os12g01420, LOC_Os12g01430, LOC_Os12g01480, LOC_Os12g01540, LOC_Os12g01570, LOC_Os12g01574, LOC_Os12g01580, LOC_Os12g01600, LOC_Os12g01610, LOC_Os12g01640, LOC_Os12g01690, LOC_Os12g01710, LOC_Os12g01750, LOC_Os12g01810, LOC_Os12g01820, LOC_Os12g01830, LOC_Os12g01870, LOC_Os12g01880, LOC_Os12g01910,
LOC_Os12g01916, LOC_Os12g01922, LOC_Os12g01940, LOC_Os12g01950, LOC_Os12g01960, LOC_Os12g01970, LOC_Os12g02000, LOC_Os12g02050, LOC_Os12g02070, LOC_Os12g02105, LOC_Os12g02160, LOC_Os12g02180, LOC_Os12g02210, LOC_Os12g02220, LOC_Os12g02280, LOC_Os12g02320, LOC_Os12g02380, LOC_Os12g02430, LOC_Os12g02440, LOC_Os12g02470, LOC_Os12g02550, LOC_Os12g02560, LOC_Os12g02570, LOC_Os12g02660, LOC_Os12g02670,
LOC_Os12g02680, LOC_Os12g02700, LOC_Os12g02710, LOC_Os12g02750, LOC_Os12g02780, LOC_Os12g02790, LOC_Os12g02880, LOC_Os12g02930, LOC_Os12g02940, LOC_Os12g02950, LOC_Os12g03090, LOC_Os12g03094, LOC_Os12g03130, LOC_Os12g03140, LOC_Os12g03270, LOC_Os12g03440, LOC_Os12g03450, LOC_Os12g03490, LOC_Os12g03510, LOC_Os12g03580, LOC_Os12g03601, LOC_Os12g03610, LOC_Os12g03670, LOC_Os12g03700, LOC_Os12g03710,
LOC_Os12g03720, LOC_Os12g03760, LOC_Os12g03790, LOC_Os12g03830, LOC_Os12g03870, LOC_Os12g03880, LOC_Os12g03920, LOC_Os12g03990, LOC_Os12g04000, LOC_Os12g04010, LOC_Os12g04050, LOC_Os12g04080, LOC_Os12g04090, LOC_Os12g04130, LOC_Os12g04160, LOC_Os12g04210, LOC_Os12g04230, LOC_Os12g04270, LOC_Os12g04380, LOC_Os12g04400, LOC_Os12g04424, LOC_Os12g04440, LOC_Os12g04470, LOC_Os12g04490, LOC_Os12g04520,
LOC_Os12g04530, LOC_Os12g04540, LOC_Os12g04610, LOC_Os12g04710, LOC_Os12g04740, LOC_Os12g04790, LOC_Os12g04800, LOC_Os12g04850, LOC_Os12g04860, LOC_Os12g04880, LOC_Os12g04910, LOC_Os12g04940, LOC_Os12g04980, LOC_Os12g05030, LOC_Os12g05070, LOC_Os12g05130, LOC_Os12g05170, LOC_Os12g05180, LOC_Os12g05190, LOC_Os12g05210, LOC_Os12g05220, LOC_Os12g05230, LOC_Os12g05240, LOC_Os12g05270, LOC_Os12g05280,
LOC_Os12g05290, LOC_Os12g05334, LOC_Os12g05340, LOC_Os12g05370, LOC_Os12g05394, LOC_Os12g05430, LOC_Os12g05440, LOC_Os12g05470, LOC_Os12g05529, LOC_Os12g05580, LOC_Os12g05620, LOC_Os12g05640, LOC_Os12g05660, LOC_Os12g05715, LOC_Os12g05750, LOC_Os12g05760, LOC_Os12g05770, LOC_Os12g05810, LOC_Os12g05890, LOC_Os12g05960, LOC_Os12g05970, LOC_Os12g06030, LOC_Os12g06060, LOC_Os12g06090, LOC_Os12g06110,
LOC_Os12g06120, LOC_Os12g06130, LOC_Os12g06190, LOC_Os12g06210, LOC_Os12g06220, LOC_Os12g06270, LOC_Os12g06290, LOC_Os12g06300, LOC_Os12g06330, LOC_Os12g06335, LOC_Os12g06380, LOC_Os12g06420, LOC_Os12g06500, LOC_Os12g06510, LOC_Os12g06520, LOC_Os12g06550, LOC_Os12g06560, LOC_Os12g06570, LOC_Os12g06650, LOC_Os12g06780, LOC_Os12g06790, LOC_Os12g06800, LOC_Os12g06860, LOC_Os12g06870, LOC_Os12g06910,
LOC_Os12g06930, LOC_Os12g06940, LOC_Os12g06970, LOC_Os12g06980, LOC_Os12g07010, LOC_Os12g07020, LOC_Os12g07050, LOC_Os12g07060, LOC_Os12g07110, LOC_Os12g07120, LOC_Os12g07140, LOC_Os12g07200, LOC_Os12g07240, LOC_Os12g07340, LOC_Os12g07350, LOC_Os12g07380, LOC_Os12g07400, LOC_Os12g07430, LOC_Os12g07450, LOC_Os12g07470, LOC_Os12g07480, LOC_Os12g07510, LOC_Os12g07530, LOC_Os12g07590, LOC_Os12g07620,
LOC_Os12g07650, LOC_Os12g07680, LOC_Os12g07710, LOC_Os12g07720, LOC_Os12g07730, LOC_Os12g07740, LOC_Os12g07750, LOC_Os12g07760, LOC_Os12g07790, LOC_Os12g07800, LOC_Os12g07810, LOC_Os12g07820, LOC_Os12g07830, LOC_Os12g07850, LOC_Os12g07870, LOC_Os12g07874, LOC_Os12g07890, LOC_Os12g07910, LOC_Os12g07940, LOC_Os12g07960, LOC_Os12g07980, LOC_Os12g07990, LOC_Os12g08010, LOC_Os12g08025, LOC_Os12g08030,
LOC_Os12g08050, LOC_Os12g08060, LOC_Os12g08120, LOC_Os12g08140, LOC_Os12g08150, LOC_Os12g08160, LOC_Os12g08210, LOC_Os12g08220, LOC_Os12g08230, LOC_Os12g08270, LOC_Os12g08280, LOC_Os12g08390, LOC_Os12g08530, LOC_Os12g08564, LOC_Os12g08600, LOC_Os12g08620, LOC_Os12g08660, LOC_Os12g08680, LOC_Os12g08710, LOC_Os12g08720, LOC_Os12g08740, LOC_Os12g08810, LOC_Os12g08820, LOC_Os12g08900, LOC_Os12g08980,
LOC_Os12g09010, LOC_Os12g09070, LOC_Os12g09080, LOC_Os12g09089, LOC_Os12g09120, LOC_Os12g09140, LOC_Os12g09200, LOC_Os12g09230, LOC_Os12g09260, LOC_Os12g09280, LOC_Os12g09290, LOC_Os12g09310, LOC_Os12g09330, LOC_Os12g09370, LOC_Os12g09390, LOC_Os12g09420, LOC_Os12g09470, LOC_Os12g09570, LOC_Os12g09600, LOC_Os12g09610, LOC_Os12g09640, LOC_Os12g09680, LOC_Os12g09710, LOC_Os12g09760, LOC_Os12g09840,
LOC_Os12g09850, LOC_Os12g09930, LOC_Os12g09990, LOC_Os12g10100, LOC_Os12g10120, LOC_Os12g10150, LOC_Os12g10160, LOC_Os12g10180, LOC_Os12g10184, LOC_Os12g10200, LOC_Os12g10240, LOC_Os12g10250, LOC_Os12g10380, LOC_Os12g10450, LOC_Os12g10480, LOC_Os12g10500, LOC_Os12g10510, LOC_Os12g10550, LOC_Os12g10640, LOC_Os12g10650, LOC_Os12g10690, LOC_Os12g10700, LOC_Os12g10770, LOC_Os12g10810, LOC_Os12g10850,
LOC_Os12g10900, LOC_Os12g10960, LOC_Os12g10990, LOC_Os12g11010, LOC_Os12g11040, LOC_Os12g11060, LOC_Os12g11070, LOC_Os12g11090, LOC_Os12g11140, LOC_Os12g11160, LOC_Os12g11170, LOC_Os12g11220, LOC_Os12g11300, LOC_Os12g11360, LOC_Os12g11410, LOC_Os12g11420, LOC_Os12g11430, LOC_Os12g11520, LOC_Os12g11530, LOC_Os12g11550, LOC_Os12g11560, LOC_Os12g11610, LOC_Os12g11620, LOC_Os12g11650, LOC_Os12g11670,
LOC_Os12g11690, LOC_Os12g11710, LOC_Os12g11730, LOC_Os12g11750, LOC_Os12g11790, LOC_Os12g11800, LOC_Os12g11840, LOC_Os12g11950, LOC_Os12g11980, LOC_Os12g11990, LOC_Os12g12020, LOC_Os12g12060, LOC_Os12g12080, LOC_Os12g12190, LOC_Os12g12240, LOC_Os12g12260, LOC_Os12g12300, LOC_Os12g12340, LOC_Os12g12350, LOC_Os12g12360, LOC_Os12g12400, LOC_Os12g12410, LOC_Os12g12530, LOC_Os12g12540, LOC_Os12g12560,
LOC_Os12g12590, LOC_Os12g12610, LOC_Os12g12620, LOC_Os12g12650, LOC_Os12g12680, LOC_Os12g12740, LOC_Os12g12750, LOC_Os12g12830, LOC_Os12g12920, LOC_Os12g12950, LOC_Os12g12970, LOC_Os12g13030, LOC_Os12g13110, LOC_Os12g13120, LOC_Os12g13130, LOC_Os12g13140, LOC_Os12g13150, LOC_Os12g13174, LOC_Os12g13180, LOC_Os12g13190, LOC_Os12g13320, LOC_Os12g13370, LOC_Os12g13410, LOC_Os12g13450, LOC_Os12g13460,
LOC_Os12g13480, LOC_Os12g13530, LOC_Os12g13540, LOC_Os12g13560, LOC_Os12g13600, LOC_Os12g13620, LOC_Os12g13720, LOC_Os12g13740, LOC_Os12g13750, LOC_Os12g13760, LOC_Os12g13770, LOC_Os12g13780, LOC_Os12g13810, LOC_Os12g13824, LOC_Os12g13880, LOC_Os12g13900, LOC_Os12g13930, LOC_Os12g13940, LOC_Os12g13950, LOC_Os12g13980, LOC_Os12g14000, LOC_Os12g14020, LOC_Os12g14030, LOC_Os12g14059, LOC_Os12g14070,
LOC_Os12g14080, LOC_Os12g14110, LOC_Os12g14120, LOC_Os12g14126, LOC_Os12g14132, LOC_Os12g14140, LOC_Os12g14150, LOC_Os12g14180, LOC_Os12g14290, LOC_Os12g14374, LOC_Os12g14720, LOC_Os12g14764, LOC_Os12g14840, LOC_Os12g14870, LOC_Os12g15000, LOC_Os12g15180, LOC_Os12g15222, LOC_Os12g15250, LOC_Os12g15280, LOC_Os12g15300, LOC_Os12g15410, LOC_Os12g15430, LOC_Os12g15450, LOC_Os12g15460, LOC_Os12g15470,
LOC_Os12g15480, LOC_Os12g15505, LOC_Os12g15510, LOC_Os12g15520, LOC_Os12g15560, LOC_Os12g15590, LOC_Os12g15670, LOC_Os12g15690, LOC_Os12g15750, LOC_Os12g15790, LOC_Os12g15820, LOC_Os12g15860, LOC_Os12g15870, LOC_Os12g15930, LOC_Os12g16030, LOC_Os12g16040, LOC_Os12g16130, LOC_Os12g16280, LOC_Os12g16300, LOC_Os12g16310, LOC_Os12g16320, LOC_Os12g16360, LOC_Os12g16450, LOC_Os12g16460, LOC_Os12g16480,
LOC_Os12g16490, LOC_Os12g16524, LOC_Os12g16550, LOC_Os12g16570, LOC_Os12g16610, LOC_Os12g16640, LOC_Os12g16650, LOC_Os12g16680, LOC_Os12g16730, LOC_Os12g16760, LOC_Os12g16790, LOC_Os12g16830, LOC_Os12g16860, LOC_Os12g16910, LOC_Os12g16970, LOC_Os12g16990, LOC_Os12g17010, LOC_Os12g17120, LOC_Os12g17130, LOC_Os12g17170, LOC_Os12g17180, LOC_Os12g17230, LOC_Os12g17240, LOC_Os12g17270, LOC_Os12g17290,
LOC_Os12g17310, LOC_Os12g17350, LOC_Os12g17490, LOC_Os12g17540, LOC_Os12g17550, LOC_Os12g17600, LOC_Os12g17610, LOC_Os12g17640, LOC_Os12g17680, LOC_Os12g17700, LOC_Os12g17730, LOC_Os12g17750, LOC_Os12g17804, LOC_Os12g17810, LOC_Os12g17830, LOC_Os12g17840, LOC_Os12g17860, LOC_Os12g17890, LOC_Os12g17960, LOC_Os12g18010, LOC_Os12g18080, LOC_Os12g18090, LOC_Os12g18100, LOC_Os12g18130, LOC_Os12g18140,
LOC_Os12g18170, LOC_Os12g18210, LOC_Os12g18250, LOC_Os12g18260, LOC_Os12g18280, LOC_Os12g18300, LOC_Os12g18550, LOC_Os12g18630, LOC_Os12g18670, LOC_Os12g18729, LOC_Os12g18750, LOC_Os12g18770, LOC_Os12g18790, LOC_Os12g18850, LOC_Os12g18990, LOC_Os12g19100, LOC_Os12g19110, LOC_Os12g19130, LOC_Os12g19140, LOC_Os12g19170, LOC_Os12g19230, LOC_Os12g19260, LOC_Os12g19290, LOC_Os12g19570, LOC_Os12g19600,
LOC_Os12g19660, LOC_Os12g19710, LOC_Os12g19760, LOC_Os12g19830, LOC_Os12g19840, LOC_Os12g19870, LOC_Os12g19920, LOC_Os12g20050, LOC_Os12g20090, LOC_Os12g20144, LOC_Os12g20230, LOC_Os12g20260, LOC_Os12g20270, LOC_Os12g20300, LOC_Os12g20360, LOC_Os12g20380, LOC_Os12g20410, LOC_Os12g20450, LOC_Os12g20460, LOC_Os12g21500, LOC_Os12g21570, LOC_Os12g21590, LOC_Os12g21610, LOC_Os12g21690, LOC_Os12g21710,
LOC_Os12g21734, LOC_Os12g21750, LOC_Os12g21784, LOC_Os12g21798, LOC_Os12g21810, LOC_Os12g21850, LOC_Os12g21860, LOC_Os12g21870, LOC_Os12g21880, LOC_Os12g21920, LOC_Os12g21930, LOC_Os12g22020, LOC_Os12g22270, LOC_Os12g22330, LOC_Os12g22390, LOC_Os12g22470, LOC_Os12g22620, LOC_Os12g22630, LOC_Os12g22640, LOC_Os12g22660, LOC_Os12g22670, LOC_Os12g22750, LOC_Os12g22760, LOC_Os12g22780, LOC_Os12g22790,
LOC_Os12g22850, LOC_Os12g22870, LOC_Os12g22900, LOC_Os12g22920, LOC_Os12g22970, LOC_Os12g23110, LOC_Os12g23130, LOC_Os12g23150, LOC_Os12g23160, LOC_Os12g23170, LOC_Os12g23190, LOC_Os12g23210, LOC_Os12g23240, LOC_Os12g23260, LOC_Os12g23300, LOC_Os12g23340, LOC_Os12g23350, LOC_Os12g23450, LOC_Os12g23460, LOC_Os12g23514, LOC_Os12g23520, LOC_Os12g23530, LOC_Os12g23670, LOC_Os12g23700, LOC_Os12g23754,
LOC_Os12g23760, LOC_Os12g23780, LOC_Os12g23820, LOC_Os12g23830, LOC_Os12g23840, LOC_Os12g23890, LOC_Os12g23930, LOC_Os12g23960, LOC_Os12g23990, LOC_Os12g24020, LOC_Os12g24050, LOC_Os12g24070, LOC_Os12g24100, LOC_Os12g24130, LOC_Os12g24170, LOC_Os12g24210, LOC_Os12g24240, LOC_Os12g24250, LOC_Os12g24270, LOC_Os12g24290, LOC_Os12g24310, LOC_Os12g24340, LOC_Os12g24380, LOC_Os12g24480, LOC_Os12g24540,
LOC_Os12g24590, LOC_Os12g24630, LOC_Os12g24650, LOC_Os12g24659, LOC_Os12g24870, LOC_Os12g24900, LOC_Os12g24960, LOC_Os12g25050, LOC_Os12g25120, LOC_Os12g25190, LOC_Os12g25210, LOC_Os12g25240, LOC_Os12g25350, LOC_Os12g25470, LOC_Os12g25530, LOC_Os12g25540, LOC_Os12g25700, LOC_Os12g25720, LOC_Os12g25760, LOC_Os12g25790, LOC_Os12g25810, LOC_Os12g25860, LOC_Os12g25870, LOC_Os12g25950, LOC_Os12g25968,
LOC_Os12g26010, LOC_Os12g26040, LOC_Os12g26090, LOC_Os12g26100, LOC_Os12g26160, LOC_Os12g26190, LOC_Os12g26260, LOC_Os12g26270, LOC_Os12g26300, LOC_Os12g26350, LOC_Os12g26370, LOC_Os12g26420, LOC_Os12g26430, LOC_Os12g26460, LOC_Os12g26540, LOC_Os12g26570, LOC_Os12g26650, LOC_Os12g26670, LOC_Os12g26680, LOC_Os12g26700, LOC_Os12g26760, LOC_Os12g26810, LOC_Os12g26875, LOC_Os12g26880, LOC_Os12g26950,
LOC_Os12g26970, LOC_Os12g27020, LOC_Os12g27025, LOC_Os12g27050, LOC_Os12g27060, LOC_Os12g27070, LOC_Os12g27080, LOC_Os12g27120, LOC_Os12g27140, LOC_Os12g27180, LOC_Os12g27190, LOC_Os12g27280, LOC_Os12g27310, LOC_Os12g27320, LOC_Os12g27335, LOC_Os12g27460, LOC_Os12g27480, LOC_Os12g27500, LOC_Os12g27520, LOC_Os12g27550, LOC_Os12g27560, LOC_Os12g27580, LOC_Os12g27590, LOC_Os12g27670, LOC_Os12g27700,
LOC_Os12g27750, LOC_Os12g27760, LOC_Os12g27780, LOC_Os12g27790, LOC_Os12g27800, LOC_Os12g27840, LOC_Os12g27860, LOC_Os12g27870, LOC_Os12g27980, LOC_Os12g28230, LOC_Os12g28250, LOC_Os12g28300, LOC_Os12g28370, LOC_Os12g28420, LOC_Os12g28440, LOC_Os12g28480, LOC_Os12g28630, LOC_Os12g28640, LOC_Os12g28659, LOC_Os12g28720, LOC_Os12g28780, LOC_Os12g28790, LOC_Os12g28820, LOC_Os12g28840, LOC_Os12g28850,
LOC_Os12g28860, LOC_Os12g28910, LOC_Os12g28930, LOC_Os12g28960, LOC_Os12g29080, LOC_Os12g29100, LOC_Os12g29110, LOC_Os12g29140, LOC_Os12g29160, LOC_Os12g29170, LOC_Os12g29230, LOC_Os12g29240, LOC_Os12g29300, LOC_Os12g29350, LOC_Os12g29360, LOC_Os12g29400, LOC_Os12g29420, LOC_Os12g29430, LOC_Os12g29480, LOC_Os12g29500, LOC_Os12g29560, LOC_Os12g29610, LOC_Os12g29620, LOC_Os12g29650, LOC_Os12g29660,
LOC_Os12g29670, LOC_Os12g29750, LOC_Os12g29790, LOC_Os12g29830, LOC_Os12g29960, LOC_Os12g29970, LOC_Os12g30000, LOC_Os12g30020, LOC_Os12g30150, LOC_Os12g30290, LOC_Os12g30320, LOC_Os12g30340, LOC_Os12g30380, LOC_Os12g30410, LOC_Os12g30430, LOC_Os12g30490, LOC_Os12g30500, LOC_Os12g30510, LOC_Os12g30540, LOC_Os12g30555, LOC_Os12g30560, LOC_Os12g30580, LOC_Os12g30610, LOC_Os12g30620, LOC_Os12g30630,
LOC_Os12g30750, LOC_Os12g30780, LOC_Os12g30810, LOC_Os12g30880, LOC_Os12g30940, LOC_Os12g30990, LOC_Os12g31020, LOC_Os12g31080, LOC_Os12g31120, LOC_Os12g31180, LOC_Os12g31210, LOC_Os12g31260, LOC_Os12g31270, LOC_Os12g31290, LOC_Os12g31340, LOC_Os12g31370, LOC_Os12g31380, LOC_Os12g31420, LOC_Os12g31430, LOC_Os12g31460, LOC_Os12g31470, LOC_Os12g31480, LOC_Os12g31490, LOC_Os12g31520, LOC_Os12g31560,
LOC_Os12g31580, LOC_Os12g31640, LOC_Os12g31650, LOC_Os12g31660, LOC_Os12g31670, LOC_Os12g31690, LOC_Os12g31770, LOC_Os12g31790, LOC_Os12g31800, LOC_Os12g31810, LOC_Os12g31820, LOC_Os12g31830, LOC_Os12g31840, LOC_Os12g31870, LOC_Os12g31880, LOC_Os12g31990, LOC_Os12g32020, LOC_Os12g32050, LOC_Os12g32060, LOC_Os12g32080, LOC_Os12g32120, LOC_Os12g32130, LOC_Os12g32170, LOC_Os12g32200, LOC_Os12g32210,
LOC_Os12g32230, LOC_Os12g32240, LOC_Os12g32250, LOC_Os12g32260, LOC_Os12g32280, LOC_Os12g32284, LOC_Os12g32300, LOC_Os12g32330, LOC_Os12g32374, LOC_Os12g32380, LOC_Os12g32440, LOC_Os12g32470, LOC_Os12g32499, LOC_Os12g32520, LOC_Os12g32530, LOC_Os12g32544, LOC_Os12g32580, LOC_Os12g32610, LOC_Os12g32630, LOC_Os12g32700, LOC_Os12g32730, LOC_Os12g32750, LOC_Os12g32800, LOC_Os12g32810, LOC_Os12g32820,
LOC_Os12g32840, LOC_Os12g32930, LOC_Os12g32940, LOC_Os12g32950, LOC_Os12g32960, LOC_Os12g32970, LOC_Os12g32986, LOC_Os12g33010, LOC_Os12g33030, LOC_Os12g33050, LOC_Os12g33060, LOC_Os12g33070, LOC_Os12g33080, LOC_Os12g33180, LOC_Os12g33240, LOC_Os12g33250, LOC_Os12g33280, LOC_Os12g33289, LOC_Os12g33320, LOC_Os12g33415, LOC_Os12g33420, LOC_Os12g33460, LOC_Os12g33580, LOC_Os12g33790, LOC_Os12g33820,
LOC_Os12g33859, LOC_Os12g34170, LOC_Os12g34200, LOC_Os12g34240, LOC_Os12g34260, LOC_Os12g34270, LOC_Os12g34280, LOC_Os12g34290, LOC_Os12g34300, LOC_Os12g34310, LOC_Os12g34330, LOC_Os12g34340, LOC_Os12g34360, LOC_Os12g34380, LOC_Os12g34419, LOC_Os12g34470, LOC_Os12g34500, LOC_Os12g34510, LOC_Os12g34720, LOC_Os12g34790, LOC_Os12g34796, LOC_Os12g34810, LOC_Os12g34820, LOC_Os12g34830, LOC_Os12g34840,
LOC_Os12g34850, LOC_Os12g34854, LOC_Os12g34860, LOC_Os12g34874, LOC_Os12g34920, LOC_Os12g34940, LOC_Os12g34960, LOC_Os12g34980, LOC_Os12g34990, LOC_Os12g35010, LOC_Os12g35020, LOC_Os12g35030, LOC_Os12g35040, LOC_Os12g35060, LOC_Os12g35070, LOC_Os12g35080, LOC_Os12g35120, LOC_Os12g35140, LOC_Os12g35160, LOC_Os12g35180, LOC_Os12g35220, LOC_Os12g35230, LOC_Os12g35250, LOC_Os12g35260, LOC_Os12g35270,
LOC_Os12g35280, LOC_Os12g35360, LOC_Os12g35390, LOC_Os12g35450, LOC_Os12g35470, LOC_Os12g35480, LOC_Os12g35490, LOC_Os12g35510, LOC_Os12g35550, LOC_Os12g35580, LOC_Os12g35640, LOC_Os12g35650, LOC_Os12g35700, LOC_Os12g35710, LOC_Os12g35740, LOC_Os12g35750, LOC_Os12g35790, LOC_Os12g35850, LOC_Os12g35870, LOC_Os12g35890, LOC_Os12g35920, LOC_Os12g35970, LOC_Os12g35980, LOC_Os12g35990, LOC_Os12g36000,
LOC_Os12g36020, LOC_Os12g36030, LOC_Os12g36110, LOC_Os12g36130, LOC_Os12g36160, LOC_Os12g36250, LOC_Os12g36260, LOC_Os12g36320, LOC_Os12g36360, LOC_Os12g36370, LOC_Os12g36480, LOC_Os12g36520, LOC_Os12g36550, LOC_Os12g36560, LOC_Os12g36620, LOC_Os12g36640, LOC_Os12g36710, LOC_Os12g36740, LOC_Os12g36750, LOC_Os12g36770, LOC_Os12g36780, LOC_Os12g36800, LOC_Os12g36870, LOC_Os12g36930, LOC_Os12g36950,
LOC_Os12g36960, LOC_Os12g36980, LOC_Os12g37060, LOC_Os12g37070, LOC_Os12g37080, LOC_Os12g37090, LOC_Os12g37110, LOC_Os12g37120, LOC_Os12g37130, LOC_Os12g37160, LOC_Os12g37200, LOC_Os12g37210, LOC_Os12g37230, LOC_Os12g37250, LOC_Os12g37330, LOC_Os12g37400, LOC_Os12g37415, LOC_Os12g37430, LOC_Os12g37480, LOC_Os12g37519, LOC_Os12g37600, LOC_Os12g37620, LOC_Os12g37630, LOC_Os12g37640, LOC_Os12g37669,
LOC_Os12g37710, LOC_Os12g37720, LOC_Os12g37730, LOC_Os12g37740, LOC_Os12g37750, LOC_Os12g37760, LOC_Os12g37780, LOC_Os12g37790, LOC_Os12g37800, LOC_Os12g37830, LOC_Os12g37850, LOC_Os12g37870, LOC_Os12g37880, LOC_Os12g37890, LOC_Os12g37920, LOC_Os12g37960, LOC_Os12g37980, LOC_Os12g38000, LOC_Os12g38090, LOC_Os12g38100, LOC_Os12g38110, LOC_Os12g38120, LOC_Os12g38130, LOC_Os12g38140, LOC_Os12g38180,
LOC_Os12g38220, LOC_Os12g38230, LOC_Os12g38250, LOC_Os12g38300, LOC_Os12g38310, LOC_Os12g38360, LOC_Os12g38370, LOC_Os12g38380, LOC_Os12g38420, LOC_Os12g38430, LOC_Os12g38450, LOC_Os12g38460, LOC_Os12g38490, LOC_Os12g38500, LOC_Os12g38520, LOC_Os12g38540, LOC_Os12g38550, LOC_Os12g38560, LOC_Os12g38590, LOC_Os12g38610, LOC_Os12g38650, LOC_Os12g38660, LOC_Os12g38670, LOC_Os12g38680, LOC_Os12g38700,
LOC_Os12g38730, LOC_Os12g38790, LOC_Os12g38820, LOC_Os12g38830, LOC_Os12g38850, LOC_Os12g38860, LOC_Os12g38880, LOC_Os12g38890, LOC_Os12g38900, LOC_Os12g38930, LOC_Os12g38980, LOC_Os12g38990, LOC_Os12g39010, LOC_Os12g39030, LOC_Os12g39070, LOC_Os12g39080, LOC_Os12g39090, LOC_Os12g39120, LOC_Os12g39130, LOC_Os12g39150, LOC_Os12g39170, LOC_Os12g39200, LOC_Os12g39230, LOC_Os12g39240, LOC_Os12g39250,
LOC_Os12g39340, LOC_Os12g39350, LOC_Os12g39370, LOC_Os12g39400, LOC_Os12g39430, LOC_Os12g39460, LOC_Os12g39470, LOC_Os12g39480, LOC_Os12g39520, LOC_Os12g39590, LOC_Os12g39640, LOC_Os12g39650, LOC_Os12g39670, LOC_Os12g39750, LOC_Os12g39770, LOC_Os12g39830, LOC_Os12g39840, LOC_Os12g39860, LOC_Os12g39870, LOC_Os12g39890, LOC_Os12g39910, LOC_Os12g39950, LOC_Os12g39960, LOC_Os12g39990, LOC_Os12g40020,
LOC_Os12g40030, LOC_Os12g40115, LOC_Os12g40130, LOC_Os12g40180, LOC_Os12g40260, LOC_Os12g40279, LOC_Os12g40290, LOC_Os12g40380, LOC_Os12g40390, LOC_Os12g40440, LOC_Os12g40460, LOC_Os12g40470, LOC_Os12g40500, LOC_Os12g40520, LOC_Os12g40530, LOC_Os12g40540, LOC_Os12g40550, LOC_Os12g40560, LOC_Os12g40619, LOC_Os12g40650, LOC_Os12g40670, LOC_Os12g40680, LOC_Os12g40710, LOC_Os12g40750, LOC_Os12g40770,
LOC_Os12g40774, LOC_Os12g40780, LOC_Os12g40790, LOC_Os12g40800, LOC_Os12g40830, LOC_Os12g40850, LOC_Os12g40860, LOC_Os12g40880, LOC_Os12g40930, LOC_Os12g40950, LOC_Os12g40970, LOC_Os12g41000, LOC_Os12g41050, LOC_Os12g41080, LOC_Os12g41090, LOC_Os12g41140, LOC_Os12g41150, LOC_Os12g41190, LOC_Os12g41210, LOC_Os12g41240, LOC_Os12g41260, LOC_Os12g41270, LOC_Os12g41300, LOC_Os12g41310, LOC_Os12g41320,
LOC_Os12g41340, LOC_Os12g41360, LOC_Os12g41370, LOC_Os12g41400, LOC_Os12g41430, LOC_Os12g41460, LOC_Os12g41480, LOC_Os12g41490, LOC_Os12g41540, LOC_Os12g41550, LOC_Os12g41570, LOC_Os12g41610, LOC_Os12g41620, LOC_Os12g41630, LOC_Os12g41634, LOC_Os12g41640, LOC_Os12g41670, LOC_Os12g41715, LOC_Os12g41720, LOC_Os12g41740, LOC_Os12g41830, LOC_Os12g41840, LOC_Os12g41850, LOC_Os12g41880, LOC_Os12g41890,
LOC_Os12g41900, LOC_Os12g41920, LOC_Os12g41930, LOC_Os12g41940, LOC_Os12g41956, LOC_Os12g41962, LOC_Os12g41970, LOC_Os12g41990, LOC_Os12g42000, LOC_Os12g42010, LOC_Os12g42020, LOC_Os12g42044, LOC_Os12g42060, LOC_Os12g42070, LOC_Os12g42090, LOC_Os12g42120, LOC_Os12g42140, LOC_Os12g42150, LOC_Os12g42160, LOC_Os12g42170, LOC_Os12g42180, LOC_Os12g42210, LOC_Os12g42230, LOC_Os12g42260, LOC_Os12g42284,
LOC_Os12g42290, LOC_Os12g42330, LOC_Os12g42340, LOC_Os12g42390, LOC_Os12g42440, LOC_Os12g42450, LOC_Os12g42480, LOC_Os12g42530, LOC_Os12g42540, LOC_Os12g42560, LOC_Os12g42600, LOC_Os12g42620, LOC_Os12g42650, LOC_Os12g42660, LOC_Os12g42670, LOC_Os12g42690, LOC_Os12g42720, LOC_Os12g42739, LOC_Os12g42750, LOC_Os12g42800, LOC_Os12g42810, LOC_Os12g42820, LOC_Os12g42830, LOC_Os12g42840, LOC_Os12g42870,
LOC_Os12g42910, LOC_Os12g42920, LOC_Os12g42930, LOC_Os12g42940, LOC_Os12g42950, LOC_Os12g42960, LOC_Os12g43000, LOC_Os12g43034, LOC_Os12g43060, LOC_Os12g43090, LOC_Os12g43100, LOC_Os12g43120, LOC_Os12g43140, LOC_Os12g43150, LOC_Os12g43200, LOC_Os12g43330, LOC_Os12g43350, LOC_Os12g43400, LOC_Os12g43410, LOC_Os12g43450, LOC_Os12g43480, LOC_Os12g43500, LOC_Os12g43520, LOC_Os12g43570, LOC_Os12g43580,
LOC_Os12g43590, LOC_Os12g43610, LOC_Os12g43620, LOC_Os12g43680, LOC_Os12g43700, LOC_Os12g43710, LOC_Os12g43730, LOC_Os12g43740, LOC_Os12g43760, LOC_Os12g43770, LOC_Os12g43820, LOC_Os12g43830, LOC_Os12g43860, LOC_Os12g43870, LOC_Os12g43890, LOC_Os12g43900, LOC_Os12g43910, LOC_Os12g43960, LOC_Os12g43990, LOC_Os12g44040, LOC_Os12g44080, LOC_Os12g44120, LOC_Os12g44160, LOC_Os12g44180, LOC_Os12g44190,
LOC_Os12g44280, LOC_Os12g44320, MAGO2, NAP1;1, NAP1;2, NCL1, NINJA4, OsSPO11B, P58B, PHR2, RPL7A-1, SNAT1, SNL6, SPO11-1, SPO11-3, TIP5;1, WRKY51, wsl3, wsl6, wsl8
